# Arginine and proline metabolism - Bifidobacterium angulatum
KEGG pathway bang00330
Organism: Bifidobacterium angulatum (Prokaryotes > Bacteria > Actinomycetota > Bifidobacterium)
Genes are placed on KEGG's reference pathway by orthology. The organism may not use every step.
Class: Metabolism > Amino acid metabolism

Proline biosynthesis, glutamate => proline (module M00015, complete in this genome):
(1) L-Glutamate => L-Glutamyl 5-phosphate. ATP + L-Glutamate <=> ADP + L-Glutamyl 5-phosphate (R00239, EC 2.7.2.11). Catalysed by glutamate 5-kinase: BBAG_0135.
(2) L-Glutamyl 5-phosphate => L-Glutamate 5-semialdehyde. L-Glutamate 5-semialdehyde + Orthophosphate + NADP+ <=> L-Glutamyl 5-phosphate + NADPH + H+ (R03313, EC 1.2.1.41). Catalysed by glutamate-5-semialdehyde dehydrogenase: BBAG_1076.
(3) L-Glutamate 5-semialdehyde <=> (S)-1-Pyrroline-5-carboxylate. L-Glutamate 5-semialdehyde <=> (S)-1-Pyrroline-5-carboxylate + H2O (R03314). Non-enzymatic.
(4) (S)-1-Pyrroline-5-carboxylate <=> L-Proline. L-Proline + NADP+ <=> (S)-1-Pyrroline-5-carboxylate + NADPH + H+ (R01251, EC 1.5.1.2). Catalysed by pyrroline-5-carboxylate reductase: BBAG_0944.

Further reactions:
(S)-1-Pyrroline-5-carboxylate <=> L-Proline. L-Proline + NAD+ <=> (S)-1-Pyrroline-5-carboxylate + NADH + H+ (R01248, EC 1.5.1.2). Catalysed by pyrroline-5-carboxylate reductase: BBAG_0944.
L-1-Pyrroline-3-hydroxy-5-carboxylate => Hydroxyproline. Hydroxyproline + NAD+ <=> L-1-Pyrroline-3-hydroxy-5-carboxylate + NADH + H+ (R03291, EC 1.5.1.2). Catalysed by pyrroline-5-carboxylate reductase: BBAG_0944.
L-1-Pyrroline-3-hydroxy-5-carboxylate => Hydroxyproline. Hydroxyproline + NADP+ <=> L-1-Pyrroline-3-hydroxy-5-carboxylate + NADPH + H+ (R03293, EC 1.5.1.2). Catalysed by pyrroline-5-carboxylate reductase: BBAG_0944.
L-erythro-4-Hydroxyglutamate => (4R)-4-Hydroxy-2-oxoglutarate. L-erythro-4-Hydroxyglutamate + 2-Oxoglutarate <=> (4R)-4-Hydroxy-2-oxoglutarate + L-Glutamate (R05052, EC 2.6.1.1). Catalysed by aspartate aminotransferase: BBAG_0136; aspartate aminotransferase: BBAG_1397.

Modules complete in this genome:
Proline biosynthesis, glutamate => proline (M00015)
